Organism: Rattus norvegicus (translated from human by orthology)

Regulation collected from pathway and interaction resources:
1. A6J4J4 acts on [this gene product] [SPIKE; PMID 17525332]
2. Binding partners, no direction known: Ewsr1 [HPRD, SPIKE; PMID 16189514, 16713569]

Target: Nle1
Identifier: F7FIP9